# Valine, leucine and isoleucine biosynthesis - Paenisporosarcina antarctica
KEGG pathway panc00290
Organism: Paenisporosarcina antarctica (Prokaryotes > Bacteria > Bacilli > Paenisporosarcina)
Genes are placed on KEGG's reference pathway by orthology. The organism may not use every step.
Class: Metabolism > Amino acid metabolism

[Valine/isoleucine biosynthesis, pyruvate => valine / 2-oxobutanoate => isoleucine (module M00019, complete in this genome)]
1. Pyruvate => (S)-2-Acetolactate. (S)-2-Acetolactate + CO2 <=> 2 Pyruvate (R00226, EC 2.2.1.6). Catalysed by acetolactate synthase I/II/III large subunit: ilvB (E2636_00765), E2636_11940; acetolactate synthase I/III small subunit: ilvN (E2636_00770).
2. (S)-2-Acetolactate <=> 3-Hydroxy-3-methyl-2-oxobutanoic acid (R05071, EC 1.1.1.86). Catalysed by ketol-acid reductoisomerase: ilvC (E2636_00775).
3. 3-Hydroxy-3-methyl-2-oxobutanoic acid <=> (R)-2,3-Dihydroxy-3-methylbutanoate. (R)-2,3-Dihydroxy-3-methylbutanoate + NADP+ <=> 3-Hydroxy-3-methyl-2-oxobutanoic acid + NADPH + H+ (R04440, EC 1.1.1.86). Catalysed by ketol-acid reductoisomerase: ilvC.
  Alternative to steps 2-3: (S)-2-Acetolactate => (R)-2,3-Dihydroxy-3-methylbutanoate. (R)-2,3-Dihydroxy-3-methylbutanoate + NADP+ <=> (S)-2-Acetolactate + NADPH + H+ (R04439, EC 1.1.1.86). Catalysed by ketol-acid reductoisomerase: ilvC.
4. (R)-2,3-Dihydroxy-3-methylbutanoate => 3-Methyl-2-oxobutanoic acid. (R)-2,3-Dihydroxy-3-methylbutanoate <=> 3-Methyl-2-oxobutanoic acid + H2O (R04441, EC 4.2.1.9). Catalysed by dihydroxy-acid dehydratase: ilvD (E2636_15325), E2636_15575.
5. 3-Methyl-2-oxobutanoic acid => L-Valine. L-Valine + 2-Oxoglutarate <=> 3-Methyl-2-oxobutanoic acid + L-Glutamate (R01214, EC 2.6.1.42). Catalysed by branched-chain amino acid aminotransferase: ilvE (E2636_03600), E2636_17770.
6. New starting compound: 2-Oxobutanoate => (S)-2-Aceto-2-hydroxybutanoate. Pyruvate + 2-Oxobutanoate <=> (S)-2-Aceto-2-hydroxybutanoate + CO2 (R08648, EC 2.2.1.6). Catalysed by acetolactate synthase I/II/III large subunit: ilvB, E2636_11940; acetolactate synthase I/III small subunit: ilvN.
7. (S)-2-Aceto-2-hydroxybutanoate <=> (R)-3-Hydroxy-3-methyl-2-oxopentanoate (R05069, EC 1.1.1.86). Catalysed by ketol-acid reductoisomerase: ilvC.
8. (R)-3-Hydroxy-3-methyl-2-oxopentanoate <=> (R)-2,3-Dihydroxy-3-methylpentanoate. (R)-2,3-Dihydroxy-3-methylpentanoate + NADP+ <=> (R)-3-Hydroxy-3-methyl-2-oxopentanoate + NADPH + H+ (R05068, EC 1.1.1.86). Catalysed by ketol-acid reductoisomerase: ilvC.
9. (R)-2,3-Dihydroxy-3-methylpentanoate => (S)-3-Methyl-2-oxopentanoic acid. (R)-2,3-Dihydroxy-3-methylpentanoate <=> (S)-3-Methyl-2-oxopentanoic acid + H2O (R05070, EC 4.2.1.9). Catalysed by dihydroxy-acid dehydratase: ilvD, E2636_15575.
10. (S)-3-Methyl-2-oxopentanoic acid => L-Isoleucine. L-Isoleucine + 2-Oxoglutarate <=> (S)-3-Methyl-2-oxopentanoic acid + L-Glutamate (R02199, EC 2.6.1.42). Catalysed by branched-chain amino acid aminotransferase: ilvE, E2636_17770.

[Leucine biosynthesis, 2-oxoisovalerate => 2-oxoisocaproate (module M00432, complete in this genome)]
1. 3-Methyl-2-oxobutanoic acid + Acetyl-CoA => alpha-Isopropylmalate. alpha-Isopropylmalate + CoA <=> Acetyl-CoA + 3-Methyl-2-oxobutanoic acid + H2O (R01213, EC 2.3.3.13). Catalysed by 2-isopropylmalate synthase: E2636_00780.
2. alpha-Isopropylmalate <=> (2R,3S)-3-Isopropylmalate. alpha-Isopropylmalate <=> 2-Isopropylmaleate + H2O (R03968, EC 4.2.1.33). Catalysed by 3-isopropylmalate/(R)-2-methylmalate dehydratase large subunit: leuC (E2636_00790); 3-isopropylmalate/(R)-2-methylmalate dehydratase small subunit: leuD (E2636_00795). Then: (2R,3S)-3-Isopropylmalate <=> 2-Isopropylmaleate + H2O (R04001, EC 4.2.1.33). Catalysed by 3-isopropylmalate/(R)-2-methylmalate dehydratase large subunit: leuC; 3-isopropylmalate/(R)-2-methylmalate dehydratase small subunit: leuD.
3. (2R,3S)-3-Isopropylmalate => 4-Methyl-2-oxopentanoate. (2R,3S)-3-Isopropylmalate + NAD+ <=> (2S)-2-Isopropyl-3-oxosuccinate + NADH + H+ (R04426, EC 1.1.1.85). Catalysed by 3-isopropylmalate dehydrogenase: leuB (E2636_00785). Then: 4-Methyl-2-oxopentanoate + CO2 <=> (2S)-2-Isopropyl-3-oxosuccinate (R01652). Non-enzymatic.

[Isoleucine biosynthesis, pyruvate => 2-oxobutanoate (module M00535, partly present)]
1. Pyruvate => (R)-2-Methylmalate. Reaction R07399. No gene is listed for this step.
2. (R)-2-Methylmalate => 2-Methylmaleate. (R)-2-Methylmalate <=> 2-Methylmaleate + H2O (R03896, EC 4.2.1.35). Catalysed by 3-isopropylmalate/(R)-2-methylmalate dehydratase large subunit: leuC; 3-isopropylmalate/(R)-2-methylmalate dehydratase small subunit: leuD.
3. 2-Methylmaleate => D-erythro-3-Methylmalate. 2-Methylmaleate + H2O <=> D-erythro-3-Methylmalate (R03898, EC 4.2.1.35). Catalysed by 3-isopropylmalate/(R)-2-methylmalate dehydratase large subunit: leuC; 3-isopropylmalate/(R)-2-methylmalate dehydratase small subunit: leuD.
4. D-erythro-3-Methylmalate => 2-Oxobutanoate. 2-Oxobutanoate + CO2 + NADH + H+ <=> D-erythro-3-Methylmalate + NAD+ (R00994, EC 1.1.1.85). Catalysed by 3-isopropylmalate dehydrogenase: leuB.

[Further reactions]
  L-Threonine => 2-Oxobutanoate. L-Threonine <=> 2-Oxobutanoate + Ammonia (R00996, EC 4.3.1.19). Catalysed by threonine dehydratase: E2636_00800, eutB (E2636_15875).
  3-Methyl-2-oxobutanoic acid => L-Valine. L-Valine + H2O + NAD+ <=> 3-Methyl-2-oxobutanoic acid + Ammonia + NADH + H+ (R01434, EC 1.4.1.9). Catalysed by leucine dehydrogenase: E2636_07340.
  (S)-3-Methyl-2-oxopentanoic acid => L-Isoleucine. L-Isoleucine + NAD+ + H2O <=> (S)-3-Methyl-2-oxopentanoic acid + Ammonia + NADH + H+ (R02196, EC 1.4.1.9). Catalysed by leucine dehydrogenase: E2636_07340.
  L-Leucine <=> 4-Methyl-2-oxopentanoate. L-Leucine + H2O + NAD+ <=> 4-Methyl-2-oxopentanoate + Ammonia + NADH + H+ (R01088, EC 1.4.1.9). Catalysed by leucine dehydrogenase: E2636_07340.
  L-Leucine <=> 4-Methyl-2-oxopentanoate. L-Leucine + 2-Oxoglutarate <=> 4-Methyl-2-oxopentanoate + L-Glutamate (R01090, EC 2.6.1.42). Catalysed by branched-chain amino acid aminotransferase: ilvE, E2636_17770.

[Modules complete in this genome]
  Valine/isoleucine biosynthesis, pyruvate => valine / 2-oxobutanoate => isoleucine (M00019)
  Isoleucine biosynthesis, threonine => 2-oxobutanoate => isoleucine (M00570)
  Leucine biosynthesis, 2-oxoisovalerate => 2-oxoisocaproate (M00432)
